158841.3 (emmamglass/ProbioticsAndWomensHealth): Propanoate metabolism
Organism: Leminorella richardii
12 reactions and 23 genes.
The model file names no subsystems; reactions are grouped by the subsystem or pathway that their identifiers have in BiGG, VMH, KEGG or MetaCyc, so a group may be only a fragment of its pathway.
Identifiers like lri:NCTC12151_00386 are KEGG genes, often of other species, which seem to stand in for this genome's matching genes.

- Lactoyl-CoA + Propionate ⇌ L-Lactate + Propionyl-CoA in the cytosol. Lactoyl-Coa:Propanoate Coa-Transferase (EC 2.8.3.-, 2.8.3.1), encoded by lri:NCTC12151_00386 or lri:NCTC12151_03313 or lri:NCTC12151_00585 or lri:NCTC12151_00013.
- CoA + Propionyladenylate ⇌ AMP + H+ + Propionyl-CoA in the cytosol. Propionyladenylate:Coa Propionyltransferase (EC 6.2.1.1, 6.2.1.17), encoded by lri:NCTC12151_03264.
- Phosphate + Propionyl-CoA ⇌ CoA + Propionyl phosphate in the cytosol. PTAALT-RXN (EC 2.3.1.-, 2.3.1.222, 2.3.1.8), encoded by lri:NCTC12151_02314.
- ATP + Propionate ⇌ Propionyl phosphate + ADP in the cytosol. ATP:propanoate phosphotransferase (EC 2.7.2.1, 2.7.2.15), encoded by achr:C2U31_11105 or lri:NCTC12151_02313.
- CoA + 2-Oxobutyrate ⇌ Formate + Propionyl-CoA in the cytosol. 2-Oxobutanoate formate lyase (EC 2.3.1.-, 2.3.1.54), encoded by lri:NCTC12151_01406 or bhud:A6A11_07110.
- 2-Methylcitrate ⇌ cis-2-Methylaconitate + H2O in the cytosol. 2-Hydroxybutane-1,2,3-tricarboxylate hydro-lyase (EC 4.2.1.79), encoded by ape:APE_2147.1.
- H2O + cis-2-Methylaconitate ⇌ Methylisocitrate in the cytosol. 2-Methylisocitrate Dehydratase (EC 4.2.1.99), encoded by lri:NCTC12151_02584.
- Acetate + Acetoacetyl-CoA ⇌ Acetyl-CoA + Acetoacetate in the cytosol. Acetoacetyl-CoA:acetate CoA-transferase (EC 2.8.3.-, 2.8.3.8), encoded by lri:NCTC12151_03157 or lri:NCTC12151_03156 or lri:NCTC12151_00503 or lri:NCTC12151_03291 or lri:NCTC12151_03290 or lri:NCTC12151_00502 or prag:EKN56_01465.
- 1,2-Propanediol + NAD ⇌ NADH + H+ + L-Lactaldehyde in the cytosol. Propane-1,2-diol:NAD+ oxidoreductase (EC 1.1.1.77), encoded by lri:NCTC12151_01551.
- Glycerone-phosphate → Phosphate + 2-Oxopropanal in the cytosol. Glycerone-Phosphate Phosphate-Lyase (Methylglyoxal-Forming) (EC 4.2.3.3), encoded by lri:NCTC12151_01494.
- NADPH + H+ + 2-Oxopropanal ⇌ Acetol + NADP in the cytosol. R02528 (EC 1.1.1.-), encoded by lri:NCTC12151_01370 or lri:NCTC12151_01586.
- ATP + Propionate → Propionyladenylate + PPi in the cytosol. ATP:propanoate adenyltransferase (EC 6.2.1.1, 6.2.1.17), encoded by lri:NCTC12151_03264.